A KEGG organism pathway
Organism: Streptomyces pluripotens (Prokaryotes > Bacteria > Actinomycetota > Streptomyces)
Genes are placed on KEGG's reference pathway by orthology. The organism may not use every step.

## Reactions
- 2-Oxo-3-hydroxy-4-phosphobutanoate <=> O-Phospho-4-hydroxy-L-threonine. O-Phospho-4-hydroxy-L-threonine + 2-Oxoglutarate <=> 2-Oxo-3-hydroxy-4-phosphobutanoate + L-Glutamate (R05085, EC 2.6.1.52). Catalysed by phosphoserine aminotransferase: LK06_018535.
- Pyridoxine phosphate => Pyridoxal phosphate. Pyridoxine phosphate + Oxygen <=> Hydrogen peroxide + Pyridoxal phosphate (R00278, EC 1.4.3.5). Catalysed by pyridoxamine 5'-phosphate oxidase: LK06_018625, LK06_018810.
- D-Ribose 5-phosphate + D-Glyceraldehyde 3-phosphate + L-Glutamine => Pyridoxal phosphate. D-Ribose 5-phosphate + D-Glyceraldehyde 3-phosphate + L-Glutamine <=> Pyridoxal phosphate + L-Glutamate + 3 H2O + Orthophosphate (R10089, EC 4.3.3.6). Catalysed by pyridoxal 5'-phosphate synthase pdxS subunit: LK06_004315; pyridoxal 5'-phosphate synthase pdxT subunit: LK06_004310.
- O-Phospho-4-hydroxy-L-threonine => 4-Hydroxy-L-threonine. O-Phospho-4-hydroxy-L-threonine + H2O <=> 4-Hydroxy-L-threonine + Orthophosphate (R05086, EC 4.2.3.1). Catalysed by threonine synthase: LK06_018215, LK06_023135.
- Pyridoxine <=> Pyridoxal. Pyridoxine + NADP+ <=> Pyridoxal + NADPH + H+ (R01708, EC 1.1.1.65). Catalysed by pyridoxine 4-dehydrogenase: LK06_000620.
- Pyridoxine <=> Pyridoxal. Pyridoxine + Oxygen <=> Pyridoxal + Hydrogen peroxide (R01711, EC 1.4.3.5). Catalysed by pyridoxamine 5'-phosphate oxidase: LK06_018625, LK06_018810.
- Pyridoxamine phosphate => Pyridoxal phosphate. Pyridoxamine phosphate + H2O + Oxygen <=> Pyridoxal phosphate + Ammonia + Hydrogen peroxide (R00277, EC 1.4.3.5). Catalysed by pyridoxamine 5'-phosphate oxidase: LK06_018625, LK06_018810.
- Pyridoxamine <=> Pyridoxal. Pyridoxamine + H2O + Oxygen <=> Pyridoxal + Ammonia + Hydrogen peroxide (R01710, EC 1.4.3.5). Catalysed by pyridoxamine 5'-phosphate oxidase: LK06_018625, LK06_018810.

The pathway described above: Vitamin B6 metabolism - Streptomyces pluripotens
KEGG pathway splu00750
Class: Metabolism > Metabolism of cofactors and vitamins

## Modules complete in this genome
- Pyridoxal phosphate biosynthesis, R5P + glyceraldehyde-3P + glutamine => pyridoxal-P (M00916)
